UMP biosynthesis via salvage pathway in Exserohilum turcica Et28A

Class: Pyrimidine metabolism. Proteins placed by automatic annotation (unreviewed entries).

Sub-pathway: UMP from uridine
Step 1 of 1: uridine/cytidine kinase (EC 2.7.1.48). Genes: SETTUDRAFT_88274 (R0IPR6)
  cytidine + ATP = CMP + ADP + H(+) [RHEA:24674]
  uridine + ATP = UMP + ADP + H(+) [RHEA:16825]
